One subsystem of EMBL GEMs Aureimonas frigidaquae JCM 14755, a genome-scale metabolic model of Aureimonas frigidaquae JCM 14755: 23 reactions and 22 genes.
The model file names no subsystems; reactions are grouped by the subsystem or pathway that their identifiers have in BiGG, VMH, KEGG or MetaCyc, so a group may be only a fragment of its pathway.

1. Adenylosuccinate synthase, EC 6.3.4.4
   L-Aspartate + GTP + IMP => N6-(1,2-Dicarboxyethyl)-AMP + GDP + 2 H+ + Phosphate  (cytosol)
   Genes: WP_062228891.1

2. Adenylsuccinate lyase, EC 4.3.2.2
   N6-(1,2-Dicarboxyethyl)-AMP <=> AMP + Fumarate  (cytosol)
   Genes: WP_062229057.1

3. Adenylosuccinate lyase, EC 4.3.2.2
   (S)-2-[5-Amino-1-(5-phospho-D-ribosyl)imidazole-4-carboxamido]succinate <=> 5-Amino-1-(5-Phospho-D-ribosyl)imidazole-4-carboxamide + Fumarate  (cytosol)
   Genes: WP_062229057.1

4. Phosphoribosylaminoimidazolecarboxamide formyltransferase, EC 2.1.2.3
   10-Formyltetrahydrofolate + 5-Amino-1-(5-Phospho-D-ribosyl)imidazole-4-carboxamide <=> 5-Formamido-1-(5-phospho-D-ribosyl)imidazole-4-carboxamide + 5,6,7,8-Tetrahydrofolate  (cytosol)
   Genes: WP_062226818.1

5. IMP cyclohydrolase, EC 3.5.4.10
   H2O + IMP <=> 5-Formamido-1-(5-phospho-D-ribosyl)imidazole-4-carboxamide  (cytosol)
   Genes: WP_062226818.1

6. Phosphoribosylglycinamide formyltransferase, EC 2.1.2.2
   10-Formyltetrahydrofolate + N1-(5-Phospho-D-ribosyl)glycinamide <=> N2-Formyl-N1-(5-phospho-D-ribosyl)glycinamide + H+ + 5,6,7,8-Tetrahydrofolate  (cytosol)
   Genes: WP_062229215.1

7. Phosphoribosylformylglycinamidine synthase, EC 6.3.5.3
   ATP + N2-Formyl-N1-(5-phospho-D-ribosyl)glycinamide + L-Glutamine + H2O => ADP + 2-(Formamido)-N1-(5-phospho-D-ribosyl)acetamidine + L-Glutamate + H+ + Phosphate  (cytosol)
   Genes: WP_062229046.1 or WP_062229049.1 or (WP_062229046.1 and WP_062229049.1)

8. Phosphoribosylaminoimidazole synthase, EC 6.3.3.1
   ATP + 2-(Formamido)-N1-(5-phospho-D-ribosyl)acetamidine => ADP + 5-amino-1-(5-phospho-D-ribosyl)imidazole + 2 H+ + Phosphate  (cytosol)
   Genes: WP_062229214.1

9. Aspartate carbamoyltransferase, EC 2.1.3.2
   L-Aspartate + Carbamoyl phosphate => N-Carbamoyl-L-aspartate + H+ + Phosphate  (cytosol)
   Genes: WP_062229230.1

10. Dihydroorotase, EC 3.5.2.3
   (S)-Dihydroorotate + H2O <=> N-Carbamoyl-L-aspartate + H+  (cytosol)
   Genes: WP_062229115.1 or WP_062229231.1

11. CTP synthase (glutamine), EC 6.3.4.2
   ATP + L-Glutamine + H2O + UTP => ADP + CTP + L-Glutamate + 2 H+ + Phosphate  (cytosol)
   Genes: WP_062226132.1

12. Dihydoorotic acid dehydrogenase (quinone8)
   (S)-Dihydroorotate + Ubiquinone-8 => Orotate + Ubiquinol-8  (cytosol)
   Genes: WP_062227548.1

13. Orotate phosphoribosyltransferase, EC 2.4.2.10
   Orotidine 5'-phosphate + Diphosphate <=> Orotate + 5-Phospho-alpha-D-ribose 1-diphosphate  (cytosol)
   Genes: WP_062229006.1

14. Glutamine phosphoribosyldiphosphate amidotransferase, EC 2.4.2.14
   L-Glutamine + H2O + 5-Phospho-alpha-D-ribose 1-diphosphate => L-Glutamate + Diphosphate + 5-Phospho-beta-D-ribosylamine  (cytosol)
   Genes: WP_062226234.1

15. Phosphoribosylglycinamide synthase, EC 6.3.4.13
   ATP + Glycine + 5-Phospho-beta-D-ribosylamine <=> ADP + N1-(5-Phospho-D-ribosyl)glycinamide + H+ + Phosphate  (cytosol)
   Genes: WP_062227473.1 or WP_062229214.1

16. Dihydroorotic acid (menaquinone-8)
   (S)-Dihydroorotate + Menaquinone 8 => Menaquinol 8 + Orotate  (cytosol)
   Genes: WP_062227548.1

17. Dihydoorotic acid dehydrogenase  irreversible, EC 1.3.99.11
   (S)-Dihydroorotate + O2 => Hydrogen peroxide + Orotate  (cytosol)
   Genes: WP_062227548.1

18. IMP dehydrogenase, EC 1.1.1.205
   H2O + IMP + NAD+ => H+ + NADH + Xanthosine 5'-phosphate  (cytosol)
   Genes: WP_062226371.1 or WP_062227248.1

19. GMP synthase, EC 6.3.5.2
   ATP + Ammonium + Xanthosine 5'-phosphate => AMP + GMP + 2 H+ + Diphosphate  (cytosol)
   Genes: WP_062228392.1 or WP_083507713.1

20. Guanylate kinase  GMPdATP, EC 2.7.4.8
   DATP + GMP <=> DADP + GDP  (cytosol)
   Genes: WP_062226222.1

21. GMP synthase, EC 6.3.5.2
   ATP + L-Glutamine + H2O + Xanthosine 5'-phosphate => AMP + L-Glutamate + GMP + 2 H+ + Diphosphate  (cytosol)
   Genes: WP_062228392.1 or WP_083507713.1

22. Orotidine-5'-phosphate decarboxylase, EC 4.1.1.23
   H+ + Orotidine 5'-phosphate => CO2 + UMP  (cytosol)
   Genes: WP_062226707.1

23. Phosphoribosylaminoimidazolesuccinocarboxamide synthase, EC 6.3.2.6
   5-amino-1-(5-phospho-D-ribosyl)imidazole-4-carboxylate + L-Aspartate + ATP => (S)-2-[5-Amino-1-(5-phospho-D-ribosyl)imidazole-4-carboxamido]succinate + ADP + H+ + Phosphate  (cytosol)
   Genes: WP_062229051.1

Subsystem: Purine and Pyrimidine Biosynthesis